Polypeptide chain elongation in Nitrosospira lacus

Class: Protein biosynthesis. Proteins placed by automatic annotation (unreviewed entries).

Other members. Genes: efp (EBAPG3_009205, A0A1W6SQ65)
